# Exopolysaccharide biosynthesis - Legionella geestiana
KEGG pathway lgt00543
Organism: Legionella geestiana (Prokaryotes > Bacteria > other Gammaproteobacteria > Legionella)
The steps and any description are KEGG's general ones. This genome's genes are matched to them by orthology.
Class: Metabolism > Glycan biosynthesis and metabolism

## Genes
  E4T54_02680: serine acetyltransferase [K00640; EC 2.3.1.30]
